One subsystem of AGORA2 Alistipes onderdonkii ERR1022461, a genome-scale metabolic model of Alistipes onderdonkii ERR1022461, version 2.01: 20 reactions and 10 genes.

1. (R)-2,3-Dihydroxy-3-methylpentanoate:NADP+ oxidoreductase, EC 1.1.1.86
   (R)-2,3-Dihydroxy-3-methylpentanoate + Nicotinamide adenine dinucleotide phosphate <-> (R)-3-Hydroxy-3-methyl-2-oxopentanoate + proton + Nicotinamide adenine dinucleotide phosphate - reduced  (cytosol)
   Genes: ERR1022461.contigs.RAST.CDS.109

2. (S)-2-Aceto-2-hydroxybutanoate isomerase, EC 1.1.1.86, 5.4.99.3
   (S)-2-Aceto-2-hydroxybutanoate <-> (R)-3-Hydroxy-3-methyl-2-oxopentanoate  (cytosol)
   Genes: ERR1022461.contigs.RAST.CDS.109

3. dihydroxy-acid dehydratase (2,3-dihydroxy-3-methylbutanoate), EC 4.2.1.9
   (R)-2,3-Dihydroxy-3-methylbutanoate -> 3-methyl-2-oxobutanoate + Water  (cytosol)
   Genes: ERR1022461.contigs.RAST.CDS.106

4. 3-methyl-2-oxobutanoate synthase, EC 2.3.3.13, 4.1.3.12
   3-Carboxy-3-hydroxy-4-methylpentanoate + Coenzyme A + proton <-> 3-methyl-2-oxobutanoate + Acetyl-CoA + Water  (cytosol)
   Genes: ERR1022461.contigs.RAST.CDS.99

5. Valine Transaminase, EC 2.6.1.42, 2.6.1.6
   2-Oxoglutarate + L-valine <-> 3-methyl-2-oxobutanoate + L-glutamate  (cytosol)
   Genes: ERR1022461.contigs.RAST.CDS.1408

6. Isoleucine Transaminase, EC 2.6.1.42
   2-Oxoglutarate + L-isoleucine <-> 3-methyl-2-oxopentanoate + L-glutamate  (cytosol)
   Genes: ERR1022461.contigs.RAST.CDS.1408

7. 2-oxoisovalerate dehydrogenase (acylating; 3-methyl-2-oxopentanoate), EC 1.2.1.25
   3-methyl-2-oxopentanoate + Coenzyme A + Nicotinamide adenine dinucleotide -> 2-methylbutanoyl-CoA(4-) + Carbon dioxide + Nicotinamide adenine dinucleotide - reduced  (cytosol)

8. Leucine Transaminase, EC 2.6.1.42, 2.6.1.6, 2.6.1.67
   2-Oxoglutarate + L-leucine <-> 4-methyl-2-oxopentanoate + L-glutamate  (cytosol)
   Genes: ERR1022461.contigs.RAST.CDS.1408

9. 2-oxoisovalerate dehydrogenase (acylating; 4-methyl-2-oxopentaoate), EC 1.2.1.25
   4-methyl-2-oxopentanoate + Coenzyme A + Nicotinamide adenine dinucleotide <-> Carbon dioxide + Isovaleryl-CoA + Nicotinamide adenine dinucleotide - reduced  (cytosol)

10. Dihydroxy-acid dehydratase (2,3-dihydroxy-3-methylpentanoate), EC 4.2.1.9
   (R)-2,3-Dihydroxy-3-methylpentanoate -> 3-methyl-2-oxopentanoate + Water  (cytosol)
   Genes: ERR1022461.contigs.RAST.CDS.106

11. 3-isopropylmalate dehydrogenase (EC 1.1.1.85)
   3-Carboxy-2-hydroxy-4-methylpentanoate + Nicotinamide adenine dinucleotide <-> 3-Carboxy-4-methyl-2-oxopentanoate + proton + Nicotinamide adenine dinucleotide - reduced  (cytosol)
   Genes: ERR1022461.contigs.RAST.CDS.103

12. 3-isopropylmalate dehydratase, EC 4.2.1.33
   3-Carboxy-2-hydroxy-4-methylpentanoate <-> 2-Isopropylmaleate + Water  (cytosol)
   Genes: ERR1022461.contigs.RAST.CDS.101 or ERR1022461.contigs.RAST.CDS.100 or (ERR1022461.contigs.RAST.CDS.101 and ERR1022461.contigs.RAST.CDS.100)

13. 2-isopropylmalate hydratase, EC 4.2.1.33
   2-Isopropylmaleate + Water <-> 3-Carboxy-3-hydroxy-4-methylpentanoate  (cytosol)
   Genes: ERR1022461.contigs.RAST.CDS.101 or ERR1022461.contigs.RAST.CDS.100 or (ERR1022461.contigs.RAST.CDS.101 and ERR1022461.contigs.RAST.CDS.100)

14. ketol-acid reductoisomerase (2,3-dihydroxy-3-methylbutanoate), EC 1.1.1.86
   (R)-2,3-Dihydroxy-3-methylbutanoate + Nicotinamide adenine dinucleotide phosphate <-> (S)-2-Acetolactate + proton + Nicotinamide adenine dinucleotide phosphate - reduced  (cytosol)
   Genes: ERR1022461.contigs.RAST.CDS.109

15. 2-Acetolactate pyruvate-lyase (carboxylating), EC 2.2.1.6
   (S)-2-Acetolactate + Thiamine diphosphate <-> Hydroxy ethyl Thiamin diphosphate + Pyruvate  (cytosol)
   Genes: ERR1022461.contigs.RAST.CDS.108 and ERR1022461.contigs.RAST.CDS.107

16. (S)-2-Aceto-2-hydroxybutanoate pyruvate-lyase (carboxylating), EC 2.2.1.6
   2-Oxobutanoate + Hydroxy ethyl Thiamin diphosphate <-> (S)-2-Aceto-2-hydroxybutanoate + Thiamine diphosphate  (cytosol)
   Genes: ERR1022461.contigs.RAST.CDS.107 and ERR1022461.contigs.RAST.CDS.108

17. pyruvatethiamin diphosphate acetaldehydetransferase, EC 2.2.1.6
   proton + Pyruvate + Thiamine diphosphate -> Carbon dioxide + Hydroxy ethyl Thiamin diphosphate  (cytosol)
   Genes: ERR1022461.contigs.RAST.CDS.107 and ERR1022461.contigs.RAST.CDS.108

18. (S)-2-Acetolactate isomerase, EC 5.4.99.3, 1.1.1.86
   (S)-2-Acetolactate <-> 2-Oxo-3-hydroxyisovalerate  (cytosol)
   Genes: ERR1022461.contigs.RAST.CDS.109

19. ketol-acid reductoisomerase (2,3-dihydroxy-3-methylbutanoate), EC 1.1.1.86
   (R)-2,3-Dihydroxy-3-methylbutanoate + Nicotinamide adenine dinucleotide phosphate <-> 2-Oxo-3-hydroxyisovalerate + proton + Nicotinamide adenine dinucleotide phosphate - reduced  (cytosol)
   Genes: ERR1022461.contigs.RAST.CDS.109

20. Methylmalonyl Coenzyme A Decarboxylase, EC 4.1.1.9
   proton + (S)-methylmalonyl-CoA(5-) -> Carbon dioxide + Propanoyl-CoA  (cytosol)
   Genes: ERR1022461.contigs.RAST.CDS.454

Genes: ERR1022461.contigs.RAST.CDS.109, ERR1022461.contigs.RAST.CDS.99, ERR1022461.contigs.RAST.CDS.107, ERR1022461.contigs.RAST.CDS.108, ERR1022461.contigs.RAST.CDS.106, ERR1022461.contigs.RAST.CDS.1408, ERR1022461.contigs.RAST.CDS.103, ERR1022461.contigs.RAST.CDS.101, ERR1022461.contigs.RAST.CDS.100, ERR1022461.contigs.RAST.CDS.454

Subsystem: Valine, leucine, and isoleucine metabolism